Organism: Ibidorhyncha struthersii. Proteins placed by automatic annotation (unreviewed entries).

Sub-pathway: creatine from L-arginine and glycine
Step 1 of 2: glycine amidinotransferase (EC 2.1.4.1). Genes: Gatm (IBISTR_R04837, A0A7K7UBB4)
  L-arginine + glycine = guanidinoacetate + L-ornithine [RHEA:13201]

Pathway: creatine biosynthesis (amine and polyamine biosynthesis) in Ibidorhyncha struthersii.
